Protein neddylation in Neolecta irregularis DAH-3

Class: Protein modification. Proteins placed by automatic annotation (unreviewed entries).

Other members. Genes: NEOLI_005202 (A0A1U7LIU3), NEOLI_000487 (A0A1U7LTT5)
